# Solute transport > primary active transport > P-type ATPase superfamily > P5 family > P5-type cation-transporting ATPase (MIA)

Organism: Brassica oleracea
Source: MapMan bin assignment (PLAZA 5.0)

Genes assigned to this bin (2):
- BolC2t12130H
- BolC9t53674H

Identifier: 24.1.2.5.1
Parent bin: Solute transport > primary active transport > P-type ATPase superfamily > P5 family
